Glycine, serine and threonine metabolism in Thalassoporum mexicanum PCC 7367
Subsystem of KBase model GCF_000317065.1, a genome-scale metabolic model of Thalassoporum mexicanum PCC 7367. It holds 15 reactions and 15 genes.
The model file names no subsystems; reactions are grouped by the subsystem or pathway that their identifiers have in BiGG, VMH, KEGG or MetaCyc, so a group may be only a fragment of its pathway.

1. ATP:L-aspartate 4-phosphotransferase (rxn00337_c0), EC 2.7.2.4
   ATP + L-Aspartate <-> ADP + 4-Phospho-L-aspartate  (cytosol)
   Genes: PSE7367_RS02560

2. L-Aspartate-4-semialdehyde:NADP+ oxidoreductase (phosphorylating) (rxn01643_c0), EC 1.2.1.11
   NADPH + H+ + 4-Phospho-L-aspartate -> NADP + Phosphate + L-Aspartate4-semialdehyde  (cytosol)
   Genes: PSE7367_RS13655

3. L-Homoserine:NAD+ oxidoreductase (rxn01301_c0), EC 1.1.1.3
   NAD + L-Homoserine <-> NADH + H+ + L-Aspartate4-semialdehyde  (cytosol)
   Genes: PSE7367_RS05925

4. L-Homoserine:NADP+ oxidoreductase (rxn01302_c0), EC 1.1.1.3
   NADP + L-Homoserine <-> NADPH + H+ + L-Aspartate4-semialdehyde  (cytosol)
   Genes: PSE7367_RS05925

5. glycine:oxygen oxidoreductase (deaminating) (rxn00269_c0), EC 1.4.3.19, 1.4.3.2, 1.4.3.3
   H2O + O2 + Glycine -> NH3 + H2O2 + Glyoxalate  (cytosol)
   Genes: PSE7367_RS15780

6. ATP:L-homoserine O-phosphotransferase (rxn01300_c0), EC 2.7.1.39
   ATP + L-Homoserine <-> ADP + H+ + O-Phospho-L-homoserine  (cytosol)
   Genes: PSE7367_RS11055

7. O-phospho-L-homoserine phosphate-lyase (adding water;L-threonine-forming) (rxn01069_c0), EC 4.2.3.1, 4.2.99.2
   H2O + O-Phospho-L-homoserine -> Phosphate + L-Threonine  (cytosol)
   Genes: PSE7367_RS03515 and PSE7367_RS06025

8. L-threonine ammonia-lyase (2-oxobutanoate-forming) (rxn00737_c0), EC 4.3.1.19
   L-Threonine -> NH3 + 2-Oxobutyrate  (cytosol)

9. 3-Phospho-D-glycerate:NAD+ 2-oxidoreductase (rxn01101_c0), EC 1.1.1.95
   NAD + 3-Phosphoglycerate <-> NADH + H+ + 3-Phosphonooxypyruvate  (cytosol)
   Genes: PSE7367_RS10135

10. L-Serine:pyruvate aminotransferase (rxn00422_c0), EC 2.6.1.51
   L-Alanine + Hydroxypyruvate -> Pyruvate + L-Serine  (cytosol)

11. 5,10-Methylenetetrahydrofolate:glycine hydroxymethyltransferase (rxn00692_c0), EC 2.1.2.1
   H2O + Glycine + 5-10-Methylenetetrahydrofolate <-> L-Serine + Tetrahydrofolate  (cytosol)
   Genes: PSE7367_RS04270

12. L-serine hydro-lyase [adding 1-C-(indol-3-yl)glycerol 3-phosphate; L-tryptophan and glyceraldehyde-3-phosphate-forming] (rxn01964_c0), EC 4.2.1.20
   L-Serine + Indoleglycerol phosphate -> H2O + L-Tryptophan + Glyceraldehyde3-phosphate  (cytosol)
   Genes: PSE7367_RS07500 and PSE7367_RS17745

13. S-aminomethyldihydrolipoylprotein:(6S)-tetrahydrofolate aminomethyltransferase (ammonia-forming) (rxn06600_c0), EC 2.1.2.10
   Tetrahydrofolate + S-Aminomethyldihydrolipoylprotein -> NH3 + 5-10-Methylenetetrahydrofolate + Dihydrolipolprotein  (cytosol)
   Genes: PSE7367_RS10790 and PSE7367_RS05815

14. dihydrolipoylprotein:NAD+ oxidoreductase (rxn06493_c0), EC 1.8.1.4
   NAD + Dihydrolipolprotein <-> NADH + H+ + Lipoylprotein  (cytosol)
   Genes: PSE7367_RS04435 or (PSE7367_RS05815 and PSE7367_RS00200) or PSE7367_RS05815

15. glycine:lipoylprotein oxidoreductase (decarboxylating and acceptor-aminomethylating) (rxn06377_c0), EC 1.4.4.2
   Glycine + H+ + Lipoylprotein -> CO2 + S-Aminomethyldihydrolipoylprotein  (cytosol)
   Genes: PSE7367_RS00200

Genes: PSE7367_RS04435, PSE7367_RS05815, PSE7367_RS00200, PSE7367_RS02560, PSE7367_RS04270, PSE7367_RS15780, PSE7367_RS05925, PSE7367_RS13655, PSE7367_RS11055, PSE7367_RS03515, PSE7367_RS06025, PSE7367_RS10135, PSE7367_RS10790, PSE7367_RS07500, PSE7367_RS17745